A KEGG organism pathway
Organism: Polypterus senegalus (gray bichir) (Eukaryotes > Animals > Fishes > other Actinopterygii)
Derived from the reference map by orthology, which does not show that the pathway is active here.

Interactions and regulation (reference wiring, genes placed by orthology):
120529821 [EGFR] activates grb2a.
sos2/120516982 [SOS] binds grb2a.
120534191 [KRAS]/120542190 [KRAS] binds grb2a.
120534191 [KRAS]/120542190 [KRAS] activates braf.
braf phosphorylates map2k1.
map2k1 phosphorylates mapk3/mapk1.
mapk3/mapk1 phosphorylates ets1.
mapk3/mapk1 inhibits etv7/etv6.

Genes:
120516935: spire [K02098]
spire2 (120535538): spire [K02098]
piwil1 (120541223): aubergine [K02156]
120535787: Notch 1 [K02599]
cpeb2 (120527742): cytoplasmic polyadenylation element-binding protein [K02602]
cpeb3 (120540242): cytoplasmic polyadenylation element-binding protein [K02602]
cpeb1a (120541687): cytoplasmic polyadenylation element-binding protein [K02602]
cpeb4b (120543031): cytoplasmic polyadenylation element-binding protein [K02602]
ets1 (120535894): protein C-ets-1 isoform X1 [K02678]
120516982: son of sevenless [K03099]
sos2 (120518289): son of sevenless homolog 2 [K03099]
etv7 (120526249): transcription factor ETV7 isoform X1 [K03211]
etv6 (120539432): transcription factor ETV6 isoform X1 [K03211]
120529821: epidermal growth factor receptor [K04361; EC 2.7.10.1]
grb2a (120517145): growth factor receptor-bound protein 2a [K04364]
braf (120539426): serine/threonine-protein kinase B-raf isoform X1 [K04365; EC 2.7.11.1]
map2k1 (120541670): dual specificity mitogen-activated protein kinase kinase 1 [K04368; EC 2.7.12.2]
mapk3 (120536571): mitogen-activated protein kinase 3 [K04371; EC 2.7.11.24]
mapk1 (120540631): mitogen-activated protein kinase 1 [K04371; EC 2.7.11.24]
120534191: GTPase KRas [K07827]
120542190: GTPase KRas [K07827]
notch2 (120515240): Notch 2 [K20994]
notch3 (120541345): Notch 3 [K20995]

This pathway is Dorso-ventral axis formation - Polypterus senegalus (gray bichir).
KEGG pathway psex04320
Class: Organismal Systems > Development and regeneration
